Organism: Blastococcus saxobsidens. Proteins placed by automatic annotation (unreviewed entries).

Member: phosphatidylglycerol--prolipoprotein diacylglyceryl transferase (EC 2.5.1.145). Genes: lgt (BKA19_1076, A0A4Q7Y3H8)
  L-cysteinyl-[prolipoprotein] + a 1,2-diacyl-sn-glycero-3-phospho-(1'-sn-glycerol) = an S-1,2-diacyl-sn-glyceryl-L-cysteinyl-[prolipoprotein] + sn-glycerol 1-phosphate + H(+) [RHEA:56712]

Pathway: lipoprotein biosynthesis (diacylglyceryl transfer) (protein modification) in Blastococcus saxobsidens.
